EMBL GEMs Legionella gratiana Lyon 8420412: Transport, Outer Membrane Porin
Organism: Legionella gratiana Lyon 8420412
64 reactions and 2 genes.
The model file names no subsystems; reactions are grouped by the subsystem or pathway that their identifiers have in BiGG, VMH, KEGG or MetaCyc, so a group may be only a fragment of its pathway.

reaction | equation | compartment | EC | gene rule | PMID
4-aminobutyrate transport via diffusion (extracellular to periplasm) | 4-Aminobutanoate [extracellular space] <-> 4-Aminobutanoate [periplasm] | several | - | - | -
Acetate transport via diffusion (extracellular to periplasm) | Acetate [extracellular space] <-> Acetate [periplasm] | several | - | WP_058499401.1 | -
Adenine transport via diffusion (extracellular to periplasm) | Adenine [extracellular space] <-> Adenine [periplasm] | several | - | - | -
D-alanyl-D-alanine (DalaDala) transport via diffusion (extracellular to periplasm) | D-Alanyl-D-alanine [extracellular space] <-> D-Alanyl-D-alanine [periplasm] | several | - | - | -
L-asparagine transport via diffusion (extracellular to periplasm) | L-Asparagine [extracellular space] <-> L-Asparagine [periplasm] | several | - | - | -
Arsenite transport via diffusion (extracellular to periplasm) | Arsenite [extracellular space] <-> Arsenite [periplasm] | several | - | - | -
Butyrate transport via diffusion (extracellular to periplasm) | Butyrate (n-C4:0) [extracellular space] <-> Butyrate (n-C4:0) [periplasm] | several | - | WP_058499401.1 | -
Calcium (Ca+2) transport via diffusion (extracellular to periplasm) | Calcium [extracellular space] <-> Calcium [periplasm] | several | 3.6.3.8 | WP_058499401.1 | -
Cadmium (Cd+2) transport via diffusion (extracellular to periplasm) | Cadmium [extracellular space] <-> Cadmium [periplasm] | several | - | WP_058499401.1 | -
Chloride (Cl-1) transport via diffusion (extracellular to periplasm) | Chloride [extracellular space] <-> Chloride [periplasm] | several | - | WP_058499401.1 | -
CO2 transport via diffusion (extracellular to periplasm) | CO2 [extracellular space] <-> CO2 [periplasm] | several | - | WP_058499401.1 | -
Cobalt (Co+2) transport via diffusion (extracellular to periplasm) | Co2+ [extracellular space] <-> Co2+ [periplasm] | several | - | WP_058499401.1 | -
Copper (Cu+2) transport via diffusion (extracellular to periplasm) | Cu2+ [extracellular space] <-> Cu2+ [periplasm] | several | - | WP_058499401.1 | -
Copper (Cu+1) transport via diffusion (extracellular to periplasm) | Cu+ [extracellular space] <-> Cu+ [periplasm] | several | - | WP_058499401.1 | -
L-cysteine transport via diffusion (extracellular to periplasm) | L-Cysteine [extracellular space] <-> L-Cysteine [periplasm] | several | - | - | -
Decanoate transport via diffusion (extracellular to periplasm) | Decanoate (n-C10:0) [extracellular space] <-> Decanoate (n-C10:0) [periplasm] | several | - | - | -
Ethanol transport via diffusion (extracellular to periplasm) | Ethanol [extracellular space] <-> Ethanol [periplasm] | several | - | WP_058499401.1 | -
Iron (II) transport via diffusion (extracellular to periplasm) | Fe2+ [extracellular space] <-> Fe2+ [periplasm] | several | - | WP_058499401.1 | -
Iron (III) transport via diffusion (extracellular to periplasm) | Fe3+ [extracellular space] <-> Fe3+ [periplasm] | several | - | WP_058499401.1 | -
Formate transport via diffusion (extracellular to periplasm) | Formate [extracellular space] <-> Formate [periplasm] | several | - | WP_058499401.1 | -
Fumarate transport via diffusion (extracellular to periplasm) | Fumarate [extracellular space] <-> Fumarate [periplasm] | several | - | - | -
Glycero-3-phosphocholine transport via diffusion (extracellular to periplasm) | Sn-Glycero-3-phosphocholine [extracellular space] <-> Sn-Glycero-3-phosphocholine [periplasm] | several | - | - | -
Glycerophoglycerol transport via diffusion (extracellular to periplasm) | Glycerophosphoglycerol [extracellular space] <-> Glycerophosphoglycerol [periplasm] | several | - | - | -
Glycero-3-phospho-1-inositol transport via diffusion (extracellular to periplasm) | Sn-Glycero-3-phospho-1-inositol [extracellular space] <-> Sn-Glycero-3-phospho-1-inositol [periplasm] | several | - | - | -
Glycerophosphserine transport via diffusion (extracellular to periplasm) | Glycerophosphoserine [extracellular space] <-> Glycerophosphoserine [periplasm] | several | - | - | -
Glucose transport via diffusion (extracellular to periplasm) | D-Glucose [extracellular space] <-> D-Glucose [periplasm] | several | - | - | -
D-glucuronat transport via diffusion (extracellular to periplasm) | D-Glucuronate [extracellular space] <-> D-Glucuronate [periplasm] | several | - | WP_058499401.1 | -
L-glutamine transport via diffusion (extracellular to periplasm) | L-Glutamine [extracellular space] <-> L-Glutamine [periplasm] | several | - | - | -
Glycerol-2-phosphate transport via diffusion (extracellular to periplasm) | Glycerol 2-phosphate [extracellular space] <-> Glycerol 2-phosphate [periplasm] | several | - | - | -
D-glycerate transport via diffusion (extracellular to periplasm) | (R)-Glycerate [extracellular space] <-> (R)-Glycerate [periplasm] | several | - | - | -
Glycerol transport via diffusion (extracellular to periplasm) | Glycerol [extracellular space] <-> Glycerol [periplasm] | several | - | WP_058499401.1 | -
H2O transport via diffusion (extracellular to periplasm) | H2O [extracellular space] <-> H2O [periplasm] | several | - | WP_058498955.1 or WP_058499401.1 (can also be spontaneous) | -
Hydrogen transport via diffusion (extracellular to periplasm) | H2 [extracellular space] <-> H2 [periplasm] | several | - | WP_058499401.1 | -
3-hydroxycinnamic acid transport via diffusion (extracellular to periplasm) | 3-hydroxycinnamic acid [extracellular space] <-> 3-hydroxycinnamic acid [periplasm] | several | - | - | -
Proton transport via diffusion (extracellular to periplasm) | H+ [extracellular space] <-> H+ [periplasm] | several | - | WP_058499401.1 | -
Hexanoate transport via diffusion (extracellular to periplasm) | Hexanoate (n-C6:0) [extracellular space] <-> Hexanoate (n-C6:0) [periplasm] | several | - | - | -
Hypoxanthine transport via diffusion (extracellular to periplasm) | Hypoxanthine [extracellular space] <-> Hypoxanthine [periplasm] | several | - | WP_058499401.1 | -
Potassium transport via diffusion (extracellular to periplasm) | Potassium [extracellular space] <-> Potassium [periplasm] | several | - | WP_058499401.1 | -
L-alanyl-D-glutamate transport via diffusion (extracellular to periplasm) | L-alanine-D-glutamate [extracellular space] <-> L-alanine-D-glutamate [periplasm] | several | - | - | -
L-alanyl-L-glutamate transport via diffusion (extracellular to periplasm) | L-alanine-L-glutamate [extracellular space] <-> L-alanine-L-glutamate [periplasm] | several | - | - | -
L-leucine transport via diffusion (extracellular to periplasm) | L-Leucine [extracellular space] <-> L-Leucine [periplasm] | several | - | WP_058499401.1 | -
L-lysine transport via diffusion (extracellular to periplasm) | L-Lysine [extracellular space] <-> L-Lysine [periplasm] | several | - | WP_058499401.1 | -
Methanol transport via diffusion (extracellular to periplasm) | Methanol [extracellular space] <-> Methanol [periplasm] | several | - | WP_058499401.1 | -
Magnesium (Mg+2) transport via diffusion (extracellular to periplasm) | Magnesium [extracellular space] <-> Magnesium [periplasm] | several | - | WP_058499401.1 | -
Manganese (Mn+2) transport via diffusion (extracellular to periplasm) | Mn2+ [extracellular space] <-> Mn2+ [periplasm] | several | - | WP_058499401.1 | -
Methanesulfonate transport via diffusion (extracellular to periplasm) | Methanesulfonate [extracellular space] <-> Methanesulfonate [periplasm] | several | - | WP_058499401.1 | -
Nitrious oxide transport via diffusion (extracellular to periplasm) | Nitrous oxide [extracellular space] <-> Nitrous oxide [periplasm] | several | - | - | -
Sodium transport via diffusion (extracellular to periplasm) | Sodium [extracellular space] <-> Sodium [periplasm] | several | - | WP_058499401.1 | -
Ammonia transport via diffusion (extracellular to periplasm) | Ammonium [extracellular space] <-> Ammonium [periplasm] | several | - | WP_058499401.1 (can also be spontaneous) | -
Nickel transport via diffusion (extracellular to periplasm) | Nickel [extracellular space] <-> Nickel [periplasm] | several | - | WP_058499401.1 | -
Nitrite transport via diffusion (extracellular to periplasm) | Nitrite [extracellular space] <-> Nitrite [periplasm] | several | - | WP_058499401.1 | -
Nitrate transport via diffusion (extracellular to periplasm) | Nitrate [extracellular space] <-> Nitrate [periplasm] | several | - | WP_058499401.1 | -
Oxaloacetate transport via diffusion extracellular to periplasm | Oxaloacetate [extracellular space] <-> Oxaloacetate [periplasm] | several | 5.3.2.2 | - | -
Octanoate transport via diffusion (extracellular to periplasm) | Octanoate (n-C8:0) [extracellular space] <-> Octanoate (n-C8:0) [periplasm] | several | - | - | -
Orotate transport via diffusion (extracellular to periplasm) | Orotate [extracellular space] <-> Orotate [periplasm] | several | - | - | -
Phosphate transport via diffusion (extracellular to periplasm) | Phosphate [extracellular space] <-> Phosphate [periplasm] | several | - | WP_058499401.1 | -
Propionate transport via diffusion | Propionate (n-C3:0) [extracellular space] <-> Propionate (n-C3:0) [periplasm] | several | - | WP_058499401.1 | -
L-Prolinylglycine transport via diffusion (extracellular to periplasm) | L-Prolinylglycine [extracellular space] <-> L-Prolinylglycine [periplasm] | several | - | - | -
Pyruvate transport via diffusion (extracellular to periplasm) | Pyruvate [extracellular space] <-> Pyruvate [periplasm] | several | - | WP_058499401.1 | -
Shikimate transport via diffusion (extracellular to periplasm) | Shikimate [extracellular space] <-> Shikimate [periplasm] | several | - | - | -
Sulfate transport via diffusion (extracellular to periplasm) | Sulfate [extracellular space] <-> Sulfate [periplasm] | several | - | WP_058499401.1 | -
Spermidine transport via diffusion (extracellular to periplasm) | Spermidine [extracellular space] <-> Spermidine [periplasm] | several | - | - | -
L-valine transport via diffusion (extracellular to periplasm) | L-Valine [extracellular space] <-> L-Valine [periplasm] | several | - | WP_058499401.1 | -
Zinc (Zn+2) transport via diffusion (extracellular to periplasm) | Zinc [extracellular space] <-> Zinc [periplasm] | several | - | WP_058499401.1 | -

Genes: WP_058499401.1, WP_058498955.1